Pathway: Butanoate metabolism - Vibrio campbellii ATCC BAA-1116
KEGG pathway vha00650
Organism: Vibrio campbellii ATCC BAA-1116 (Prokaryotes > Bacteria > other Gammaproteobacteria > Vibrio)
The steps and any description are KEGG's general ones. This genome's genes are matched to them by orthology.
Class: Metabolism > Carbohydrate metabolism

GABA (gamma-Aminobutyrate) shunt (module M00027, partly present)
(1) L-Glutamate => 4-Aminobutanoate. L-Glutamate <=> 4-Aminobutanoate + CO2 (R00261, EC 4.1.1.15). Catalysed by glutamate decarboxylase: VIBHAR_03063.
(2) 4-Aminobutanoate <=> Succinate semialdehyde. Reaction R01648 or R10178. No gene is listed for this step.
(3) Succinate semialdehyde => Succinate. Succinate semialdehyde + NAD+ + H2O <=> Succinate + NADH + H+ (R00713, EC 1.2.1.16). Catalysed by succinate-semialdehyde dehydrogenase / glutarate-semialdehyde dehydrogenase: VIBHAR_03608. Alternatively: Succinate semialdehyde + NADP+ + H2O <=> Succinate + NADPH + H+ (R00714, EC 1.2.1.16, 1.2.1.79). Catalysed by succinate-semialdehyde dehydrogenase / glutarate-semialdehyde dehydrogenase: VIBHAR_03608.

Ketone body biosynthesis, acetyl-CoA => acetoacetate/3-hydroxybutyrate/acetone (module M00088, partly present)
(1) Acetyl-CoA <=> Acetoacetyl-CoA. 2 Acetyl-CoA <=> CoA + Acetoacetyl-CoA (R00238, EC 2.3.1.9). Catalysed by acetyl-CoA C-acetyltransferase: VIBHAR_01631, VIBHAR_05366, VIBHAR_05482.
(2) Acetoacetyl-CoA + Acetyl-CoA => (S)-3-Hydroxy-3-methylglutaryl-CoA. Reaction R01978. No gene is listed for this step.
(3) (S)-3-Hydroxy-3-methylglutaryl-CoA => Acetoacetate + Acetyl-CoA. (S)-3-Hydroxy-3-methylglutaryl-CoA <=> Acetyl-CoA + Acetoacetate (R01360, EC 4.1.3.4). Catalysed by hydroxymethylglutaryl-CoA lyase: VIBHAR_05477.
(4) Acetoacetate <=> (R)-3-Hydroxybutanoate. Reaction R01361. No gene is listed for this step.
(5) From the product of step 3: Acetoacetate => Acetone. Acetoacetate <=> Acetone + CO2 (R01366, EC 4.1.1.4). Catalysed by acetoacetate decarboxylase: VIBHAR_01634.

Further reactions
Acetoacetate => Acetoacetyl-CoA. ATP + Acetoacetate + CoA <=> AMP + Diphosphate + Acetoacetyl-CoA (R01357, EC 6.2.1.16). Catalysed by acetoacetyl-CoA synthetase: VIBHAR_05420.
Succinate <=> Fumarate. Quinone + Succinate <=> Hydroquinone + Fumarate (R02164, EC 1.3.5.1). Catalysed by succinate dehydrogenase flavoprotein subunit: VIBHAR_01353; succinate dehydrogenase iron-sulfur subunit: VIBHAR_01354; succinate dehydrogenase cytochrome b subunit: VIBHAR_01351; succinate dehydrogenase membrane anchor subunit: VIBHAR_01352; succinate dehydrogenase flavoprotein subunit: VIBHAR_00131; succinate dehydrogenase iron-sulfur subunit: VIBHAR_00132; succinate dehydrogenase subunit C: VIBHAR_00133; succinate dehydrogenase subunit D: VIBHAR_00134.
Pyruvate => Acetyl-CoA. Acetyl-CoA + Formate <=> CoA + Pyruvate (R00212, EC 2.3.1.54). Catalysed by formate C-acetyltransferase: VIBHAR_01546, VIBHAR_02963.
Pyruvate => (S)-2-Acetolactate. (S)-2-Acetolactate + CO2 <=> 2 Pyruvate (R00226, EC 2.2.1.6). Catalysed by acetolactate synthase I/II/III large subunit: VIBHAR_00410, VIBHAR_00825; acetolactate synthase I/III small subunit: VIBHAR_00826; acetolactate synthase II small subunit: VIBHAR_00411.
Butanal => Butanoyl-CoA. Butanal + CoA + NAD+ <=> Butanoyl-CoA + NADH + H+ (R01172, EC 1.2.1.10). Catalysed by acetaldehyde dehydrogenase / alcohol dehydrogenase: VIBHAR_03018.
Butanoyl-CoA <=> Butanoylphosphate. Butanoyl-CoA + Orthophosphate <=> CoA + Butanoylphosphate (R01174, EC 2.3.1.19). Catalysed by phosphate butyryltransferase: VIBHAR_01632.
Crotonoyl-CoA => Butanoyl-CoA. Butanoyl-CoA + NAD+ <=> Crotonoyl-CoA + NADH + H+ (R01171, EC 1.3.1.44). Catalysed by enoyl-[acyl-carrier protein] reductase / trans-2-enoyl-CoA reductase (NAD+): VIBHAR_02637, VIBHAR_05803.
Butanoic acid <=> Butanoylphosphate. ATP + Butanoic acid <=> ADP + Butanoylphosphate (R01688, EC 2.7.2.7). Catalysed by butyrate kinase: VIBHAR_01633.
Crotonoyl-CoA <=> (S)-3-Hydroxybutanoyl-CoA. (S)-3-Hydroxybutanoyl-CoA <=> Crotonoyl-CoA + H2O (R03026, EC 4.2.1.17). Catalysed by 3-hydroxyacyl-CoA dehydrogenase / enoyl-CoA hydratase / 3-hydroxybutyryl-CoA epimerase: VIBHAR_03120; 3-hydroxyacyl-CoA dehydrogenase / enoyl-CoA hydratase / 3-hydroxybutyryl-CoA epimerase / enoyl-CoA isomerase: VIBHAR_00460.
(S)-3-Hydroxybutanoyl-CoA <=> Acetoacetyl-CoA. (S)-3-Hydroxybutanoyl-CoA + NAD+ <=> Acetoacetyl-CoA + NADH + H+ (R01975, EC 1.1.1.35). Catalysed by 3-hydroxyacyl-CoA dehydrogenase / enoyl-CoA hydratase / 3-hydroxybutyryl-CoA epimerase: VIBHAR_03120; 3-hydroxyacyl-CoA dehydrogenase / enoyl-CoA hydratase / 3-hydroxybutyryl-CoA epimerase / enoyl-CoA isomerase: VIBHAR_00460.
(S)-3-Hydroxybutanoyl-CoA <=> (R)-3-Hydroxybutanoyl-CoA (R03276, EC 5.1.2.3). Catalysed by 3-hydroxyacyl-CoA dehydrogenase / enoyl-CoA hydratase / 3-hydroxybutyryl-CoA epimerase: VIBHAR_03120; 3-hydroxyacyl-CoA dehydrogenase / enoyl-CoA hydratase / 3-hydroxybutyryl-CoA epimerase / enoyl-CoA isomerase: VIBHAR_00460.
(R)-3-Hydroxybutanoyl-CoA <=> Acetoacetyl-CoA. (R)-3-Hydroxybutanoyl-CoA + NADP+ <=> Acetoacetyl-CoA + NADPH + H+ (R01977, EC 1.1.1.36). Catalysed by acetoacetyl-CoA reductase: VIBHAR_05365.
(R)-3-Hydroxybutanoyl-CoA <=> Poly-beta-hydroxybutyrate. n (R)-3-Hydroxybutanoyl-CoA <=> Poly-beta-hydroxybutyrate + n CoA (R04254, EC 2.3.1.304). Catalysed by poly[(R)-3-hydroxyalkanoate] polymerase subunit PhaC: VIBHAR_05368.
Maleic acid <=> Fumarate (R01087, EC 5.2.1.1). Catalysed by maleate isomerase: VIBHAR_04928.
Glutaconyl-1-CoA => Crotonoyl-CoA. Glutaconyl-1-CoA <=> Crotonoyl-CoA + CO2 (R03028, EC 1.3.8.6, 7.2.4.5). Catalysed by carboxybiotin decarboxylase: VIBHAR_03490.
